S-adenosyl-L-methionine biosynthesis

Organism: Eucalyptus grandis
Source: EgrandisCyc enzyme list, placed on PMN pathways by enzyme name (computationally predicted pathway/genome database)

Reaction steps:
1. ATP + L-methionine + H2O => S-adenosyl-L-methionine + phosphate + diphosphate (EC 2.5.1.6; S-ADENMETSYN-RXN)
   enzyme: methionine adenosyltransferase, encoded by Eucgr.H04112, Eucgr.A01021, Eucgr.J00380, Eucgr.J00368, Eucgr.J00370, Eucgr.J00373, Eucgr.K00588

Genes (7): Eucgr.H04112, Eucgr.A01021, Eucgr.J00380, Eucgr.J00368, Eucgr.J00370, Eucgr.J00373, Eucgr.K00588

Identifier: SAM-PWY
Synonyms: S-adenosylmethionine biosynthesis
Pathway class: S-adenosyl-L-methionine Biosynthesis
Part of: L-methionine salvage cycle I (bacteria and plants); L-methionine salvage cycle II (plants)
Linked pathways: L-methionine -> L-methionine biosynthesis I
Evidence in the reference record: experimental

Summary (from the reference record of this pathway):
The biosynthesis of S-adenosylmethionine (SAM), an important methyl donor, is from methionine. The condensation of methionine and ATP results in a positively charged and thus active sulfonium ion in SAM, and consequently the bounded methyl group can be easily transferred to methyl acceptors.
